Ornithine biosynthesis

Organism: Setaria viridis
Source: Plant Reactome R-SVI-1119539; GO: L-ornithine biosynthetic process (GO:0006592)

Inferred computationally, by protein orthology, from the curated rice pathway; names of forms and residue numbers follow that pathway's proteins.

Parent pathway: Amino acid biosynthesis

Steps in order:

Reaction 1: L-Glu converts to NAcGlu
Reaction: L-Glu + Ac-CoA -> NAcGlu + CoA-SH
Compartment: plastid stroma
Catalysed by: LOC117839048, L-glutamate N-acetyltransferase activity, acting on acetyl-CoA as donor (EC 2.3.1.1)
Where:
  L-Glu = L-glutamate(1-)
  Ac-CoA = acetyl-CoA(4-)
  NAcGlu = N-acetyl-L-glutamic acid
  CoA-SH = coenzyme A(4-)
Followed by: step 2

Reaction 2: Conversion of NAcGlu to N-acetylglutamyl phosphate
Reaction: NAcGlu + ATP -> N-acetylglutamyl-phosphate + ADP
Compartment: plastid stroma
Catalysed by: Acetylglutamate kinase, acetylglutamate kinase activity (EC 2.7.2.8)
Where:
  N-acetylglutamyl-phosphate = N-acetyl-L-gamma-glutamyl phosphate
  Acetylglutamate kinase = any of LOC117865379, LOC117862460
Followed by: step 3

Reaction 3: Conversion of N-acetylglutamyl phosphate to N-acetyl-L-glutamate-5-semialdehyde
Reaction: N-acetylglutamyl-phosphate + NADPH -> N-acetyl-L-glutamate 5-semialdehyde + NADP+ + Pi
Compartment: plastid stroma
Catalysed by: LOC117839750, N-acetyl-gamma-glutamyl-phosphate reductase (NADP+) activity (EC 1.2.1.38)
Where:
  N-acetyl-L-glutamate 5-semialdehyde = 2-acetamido-5-oxopentanoic acid
Followed by: step 4

Reaction 4: Conversion of L-Glu to N-acetyl-L-ornithine
Reaction: L-Glu + N-acetyl-L-glutamate 5-semialdehyde -> N-acetyl-L-ornithine + 2OG
Compartment: plastid stroma
Catalysed by: LOC117850888, aspartate-semialdehyde dehydrogenase (NADP+) activity (EC 1.2.1.11)
Where:
  N-acetyl-L-ornithine = N(2)-acetyl-L-ornithine
  2OG = 2-oxoglutarate(2-)
Followed by: step 5
Leads on, in another pathway, to: Synthesis of L-Ornithine catalyzed by acetyltransferase (in Arginine biosynthesis)

Reaction 5: Synthesis of L-Ornithine catalyzed by deacetylase
Reaction: N-acetyl-L-ornithine + H2O -> L-Orn + CH3COO-
Compartment: plastid stroma
Catalysed by: LOC117833672, acetylornithine deacetylase activity (EC 3.5.1.16)
Where:
  L-Orn = L-ornithinium(1+)
  CH3COO- = acetic acid
Leads on, in another pathway, to: ornithine carbamoyltransferase (in Proline biosynthesis V (from arginine)); Conversion of L-Ornithine to L-citrulline (in Arginine biosynthesis); ornithine carbamoyltransferase (L-ornithine to L-citrulline) (in Citrulline biosynthesis)

Members (6): LOC117833672, LOC117839048, LOC117839750, LOC117850888, LOC117862460, LOC117865379